Nucleotide salvage pathway in Acinetobacter calcoaceticus RUH2202
Subsystem of AGORA2 Acinetobacter calcoaceticus RUH2202, a genome-scale metabolic model of Acinetobacter calcoaceticus RUH2202, version 2.01. It holds 3 reactions and 3 genes.

1. Guanine Phosphoribosyltransferase (GUAPRT), EC 2.4.2.22, 2.4.2.7, 2.4.2.8
   Guanine + 5-Phospho-alpha-D-ribose 1-diphosphate -> GMP + Diphosphate  (cytosol)
   Genes: HMPREF0012_RS17775

2. Hypoxanthine Phosphoribosyltransferase (Hypoxanthine) (HXPRT), EC 2.4.2.8
   Hypoxanthine + 5-Phospho-alpha-D-ribose 1-diphosphate -> IMP + Diphosphate  (cytosol)
   Genes: HMPREF0012_RS17775

3. uracil phosphoribosyltransferase (UPPRT), EC 2.4.2.9
   5-Phospho-alpha-D-ribose 1-diphosphate + uracil -> Diphosphate + UMP  (cytosol)
   Genes: unknown gene and (HMPREF0012_RS10550 or WP_003653460.1)